Organism: Amycolatopsis sulphurea. Proteins placed by automatic annotation (unreviewed entries).

Member: 6-carboxytetrahydropterin synthase (EC 4.1.2.50). Genes: ATK36_5411 (A0A2A9FI03)
  7,8-dihydroneopterin 3'-triphosphate + H2O = 6-carboxy-5,6,7,8-tetrahydropterin + triphosphate + acetaldehyde + 2 H(+) [RHEA:27966]
Member: 7-carboxy-7-deazaguanine synthase (EC 4.3.99.3). Genes: queE (ATK36_5412, A0A2A9FH04)
  6-carboxy-5,6,7,8-tetrahydropterin + H(+) = 7-carboxy-7-carbaguanine + NH4(+) [RHEA:27974]
Member: 7-cyano-7-deazaguanine synthase (EC 6.3.4.20). Genes: queC (ATK36_5387, A0A2A9FIC3)
  7-carboxy-7-carbaguanine + NH4(+) + 2 ATP = 7-cyano-7-carbaguanine + 2 AMP + 2 diphosphate + 2 H(+) [RHEA:27982]

Pathway: 7-cyano-7-deazaguanine biosynthesis (purine metabolism) in Amycolatopsis sulphurea.
